AGORA2 Murdochiella vaginalis DSM 102237: Pyrimidine synthesis
Organism: Murdochiella vaginalis DSM 102237
19 reactions and 10 genes.
Reactions are grouped by the subsystem they have in other AGORA2 strains.

reaction | equation | compartment | EC | gene rule | PMID
CBPS: Carbamoyl-Phosphate Synthase (Glutamine-Hydrolysing) | 2 ATP + L-glutamine + H2O + Bicarbonate -> 2 ADP + Carbamoyl phosphate + L-glutamate + 2 H+ + phosphate | cytoplasm | 6.3.5.5 | BN8034_RS05725 | -
ASPCT: aspartate carbamoyltransferase | L-aspartate + Carbamoyl phosphate -> N-Carbamoyl-L-aspartate + H+ + phosphate | cytoplasm | 2.1.3.2 | BN8034_RS00120 or BN8034_RS00125 | -
DHORTS: Dihydroorotase | (S)-dihydroorotate + H2O <-> N-Carbamoyl-L-aspartate + H+ | cytoplasm | 3.5.2.3 | BN8034_RS00095 | -
CTPS2: CTP Synthase (Glutamine) | ATP + L-glutamine + H2O + UTP -> ADP + CTP + L-glutamate + 2 H+ + phosphate | cytoplasm | 6.3.4.2 | BN8034_RS05725 | -
DHORD6: dihydoorotic acid dehydrogenase NAD | (S)-dihydroorotate + NAD+ <-> H+ + NADH + Orotate | cytoplasm | - | BN8034_RS00100 or BN8034_RS00105 | -
OROTPT: Orotidine-5-phosphate pyrophosphate phosphoribosyltransferase | Orotate + 5-Phospho-alpha-D-ribose 1-diphosphate -> Orotidine 5-phosphate + Diphosphate | cytoplasm | 2.4.2.10 | BN8034_RS00115 | -
OMPDC: Orotidine-5-Phosphate Decarboxylase | H+ + Orotidine 5-phosphate -> CO2 + UMP | cytoplasm | 4.1.1.23 | BN8034_RS00110 | -
URIK10: cytidine kinase (dCTP:Cytidine) | Cytidine + dCTP -> CMP + dCDP + H+ | cytoplasm | 2.7.1.48 | BN8034_RS04210 | -
URIK11: cytidine kinase (dUTP:Cytidine) | Cytidine + dUTP -> CMP + dUDP + H+ | cytoplasm | 2.7.1.48 | BN8034_RS04210 | -
URIK12: cytidine kinase (dATP:Cytidine) | Cytidine + dATP -> CMP + dADP + H+ | cytoplasm | 2.7.1.48 | BN8034_RS04210 | -
URIK13: cytidine kinase (dGTP:Cytidine) | Cytidine + dGTP -> CMP + dGDP + H+ | cytoplasm | 2.7.1.48 | BN8034_RS04210 | -
URIK14: cytidine kinase (dTTP:Cytidine) | Cytidine + dTTP -> CMP + dTDP + H+ | cytoplasm | 2.7.1.48 | BN8034_RS04210 | -
URIK4: uridine kinase (UTP:Uridine) | Uridine + UTP -> H+ + UDP + UMP | cytoplasm | 2.7.1.48 | BN8034_RS04210 | -
URIK5: uridine kinase (dCTP:Uridine) | dCTP + Uridine -> dCDP + H+ + UMP | cytoplasm | 2.7.1.48 | BN8034_RS04210 | -
URIK6: uridine kinase (dUTP:Uridine) | dUTP + Uridine -> dUDP + H+ + UMP | cytoplasm | 2.7.1.48 | BN8034_RS04210 | -
URIK7: uridine kinase (dATP:Uridine) | dATP + Uridine -> dADP + H+ + UMP | cytoplasm | 2.7.1.48 | BN8034_RS04210 | -
URIK8: uridine kinase (dGTP:Uridine) | dGTP + Uridine -> dGDP + H+ + UMP | cytoplasm | 2.7.1.48 | BN8034_RS04210 | -
URIK9: uridine kinase (dTTP:Uridine) | dTTP + Uridine -> dTDP + H+ + UMP | cytoplasm | 2.7.1.48 | BN8034_RS04210 | -
YUMPS: yUMP synthetase | alpha-D-Ribose 5-phosphate + uracil <-> H2O + Pseudouridine 5-phosphate | cytoplasm | 4.2.1.70 | BN8034_RS04695 | -

Genes: BN8034_RS00120, BN8034_RS00125, BN8034_RS05725, BN8034_RS00100, BN8034_RS00105, BN8034_RS00095, BN8034_RS00110, BN8034_RS00115, BN8034_RS04210, BN8034_RS04695